Organism: Streptomyces pactum. Proteins placed by automatic annotation (unreviewed entries).

Sub-pathway: L-cysteine from L-homocysteine and L-serine
Step 1 of 2: cystathionine beta-synthase (EC 4.2.1.22). Genes: B1H29_22115 (A0A1S6JK70)
  L-homocysteine + L-serine = L,L-cystathionine + H2O [RHEA:10112]

Pathway: L-cysteine biosynthesis (amino-acid biosynthesis) in Streptomyces pactum.
